Organism: Caenorhabditis elegans

Inferred computationally, by protein orthology, from the curated human pathway; names of forms and residue numbers follow that pathway's proteins.

Steps, following the curated links (steps without a link are placed after those that make their inputs):

Step 1. Beta-catenin translocates to the nucleus
Equation: hmp-2 [cytosol] => hmp-2 [nucleoplasm]
References, PMID: 9391096, 16554443, 9501980, 9135132, 12223464, 10198061, 15208637, 18423204, 22014570, 23256519, 19619488, 14981260, 11493532
Leads to: Formation of the beta-catenin:TCF transactivating complex
Leads on, in another pathway, to: CHD8 binds beta-catenin to negatively regulate WNT-dependent gene expression; Beta-catenin displaces TLE:HDAC1 from TCF/LEF; Beta-catenin binds SOX proteins

Step 2. Canonical WNT signaling through the atypical receptor RYK
Equation: cwn-2 {N4-glycosyl-L-asparagine, O-palmitoleyl-L-serine at 244} [extracellular region] + RYK (lin-18) [plasma membrane] => RYK:WNTs [plasma membrane]
Where:
  RYK:WNTs = complex of cwn-2 {N4-glycosyl-L-asparagine, O-palmitoleyl-L-serine at 244}, RYK (lin-18)
References, PMID: 22773843, 21875946, 16116452, 20004982, 16971168, 15454084, 16723543, 19000841, 16280981
Follows, from another pathway: secretion of WNT ligands

Members (sub-pathways included) (68): F45F2.10, F52C6.3, Y105E8A.14, apr-1, cbp-1, cdc-73, chd-7, ctbp-1, cul-3, cwn-2, dsh-1, dsh-2, egl-13, ftt-2, hda-3, hecw-1, hmp-2, kin-10, kin-20, kin-3, leo-1, lin-18, mig-5, mys-1, par-5, pas-1, pas-2, pas-3, pas-4, pas-5, pas-6, pbs-1, pbs-2, pbs-3, pbs-4, pbs-5, pbs-7, pop-1, ppk-1, pry-1, rbx-1, rpn-1, rpn-11, rpn-12, rpn-13, rpn-2, rpn-3, rpn-5, rpn-6.1, rpn-7, rpn-8, rpn-9, rpt-1, rpt-2, rpt-3, rpt-4, rpt-5, rpt-6, ruvb-1, sem-2, sox-2, sox-3, sox-4, trr-1, ubq-1, ubq-2, unc-37, xpo-1

Pathway: TCF dependent signaling in response to WNT
Reactome R-CEL-201681

Part of: Signaling by WNT
Contains the pathways:
- Formation of the beta-catenin:TCF transactivating complex
- Deactivation of the beta-catenin transactivating complex
- Degradation of DVL
- Degradation of AXIN
- WNT mediated activation of DVL

References, PMID: 23256519, 23343194, 19619488